MapMan bin: Lipid metabolism > lipid A biosynthesis > tetra-acyl-disaccharide kinase (LpxK)
Species: Oryza brachyantha
Database: MapMan bin assignment (PLAZA 5.0)
Identifier: 5.6.5
Parent bin: Lipid metabolism > lipid A biosynthesis

Genes assigned to this bin (1):
- LOC102706670 (probable tetraacyldisaccharide 4'-kinase, mitochondrial)
